Cntn3
Organism: Mus musculus (translated from human by orthology)
Evidence: text mining, prediction, high-throughput screens or automatic expansion of pathway diagrams; not curated as such by hand
Identifier: Q07409
Protein name: Contactin-3

Text-mined or predicted regulation:
Transcription factors without a cited paper, each regulates transcription of Cntn3: Ahr, Ar, Arnt, Hoxb13, Nme2, Onecut1, Sox2 [ReMap, DoRothEA confidence D]; Ctcf, Egr1, Esr1, Foxa1, Gata3, Hnf4a, Prdm14, Runx1, Tfap2c [PAZAR, DoRothEA confidence D]; Gata2 [PAZAR, ReMap, DoRothEA confidence B]